S-adenosyl-L-methionine biosynthesis in Pochonia chlamydosporia 170

Class: Amino-acid biosynthesis. Proteins placed by automatic annotation (unreviewed entries).

Sub-pathway: S-adenosyl-L-methionine from L-methionine
Step 1 of 1: methionine adenosyltransferase (EC 2.5.1.6). Genes: VFPPC_00322 (A0A179G4P3)
  L-methionine + ATP + H2O = S-adenosyl-L-methionine + phosphate + diphosphate [RHEA:21080]

Not placed at a step:
Other members. Genes: VFPPC_05898 (A0A179FGC3)
